# Tryptophan metabolism - Panthera leo (lion)
KEGG pathway plez00380
Organism: Panthera leo (lion) (Eukaryotes > Animals > Mammals > Carnivora)
The steps and any description are KEGG's general ones. This genome's genes are matched to them by orthology.
Class: Metabolism > Amino acid metabolism

Tryptophan metabolism, tryptophan => kynurenine => 2-aminomuconate (module M00038, complete in this genome):
1. L-Tryptophan => L-Formylkynurenine. L-Tryptophan + Oxygen <=> L-Formylkynurenine (R00678, EC 1.13.11.11, 1.13.11.52). Catalysed by tryptophan 2,3-dioxygenase: TDO2 (122216953); indoleamine 2,3-dioxygenase: IDO2 (122217592), IDO1 (122217594).
2. L-Formylkynurenine => L-Kynurenine. L-Formylkynurenine + H2O <=> Formate + L-Kynurenine (R01959, EC 3.5.1.9). Catalysed by arylformamidase: AFMID (122206581).
3. L-Kynurenine => 3-Hydroxy-L-kynurenine. L-Kynurenine + Oxygen + NADPH + H+ <=> 3-Hydroxy-L-kynurenine + NADP+ + H2O (R01960, EC 1.14.13.9). Catalysed by kynurenine 3-monooxygenase: KMO (122212394).
4. 3-Hydroxy-L-kynurenine => 3-Hydroxyanthranilate. 3-Hydroxy-L-kynurenine + H2O <=> 3-Hydroxyanthranilate + L-Alanine (R02668, EC 3.7.1.3). Catalysed by kynureninase: KYNU (122227713).
5. 3-Hydroxyanthranilate => 2-Amino-3-carboxymuconate semialdehyde. 3-Hydroxyanthranilate + Oxygen <=> 2-Amino-3-carboxymuconate semialdehyde (R02665, EC 1.13.11.6). Catalysed by 3-hydroxyanthranilate 3,4-dioxygenase: HAAO (122215017).
6. 2-Amino-3-carboxymuconate semialdehyde => 2-Aminomuconate semialdehyde. 2-Amino-3-carboxymuconate semialdehyde <=> 2-Aminomuconate semialdehyde + CO2 (R04323, EC 4.1.1.45). Catalysed by aminocarboxymuconate-semialdehyde decarboxylase: ACMSD (122225837).
7. 2-Aminomuconate semialdehyde => 2-Aminomuconate. 2-Aminomuconate semialdehyde + NAD+ + H2O <=> 2-Aminomuconate + H+ + NADH (R03889, EC 1.2.1.32). Catalysed by aminomuconate-semialdehyde dehydrogenase: ALDH8A1 (122220402).

Melatonin biosynthesis, animals, tryptophan => serotonin => melatonin (module M00037, partly present):
1. L-Tryptophan => 5-Hydroxy-L-tryptophan. Tetrahydrobiopterin + L-Tryptophan + Oxygen <=> 5-Hydroxy-L-tryptophan + Dihydrobiopterin + H2O (R01814, EC 1.14.16.4). Catalysed by tryptophan 5-monooxygenase: TPH1 (122200128), TPH2 (122223676).
2. 5-Hydroxy-L-tryptophan => Serotonin. 5-Hydroxy-L-tryptophan <=> Serotonin + CO2 (R02701, EC 4.1.1.28). Catalysed by aromatic-L-amino-acid/L-tryptophan decarboxylase: DDC (122213445).
3. Serotonin => N-Acetylserotonin. Reaction R02911. No gene is listed for this step.
4. N-Acetylserotonin => Melatonin. S-Adenosyl-L-methionine + N-Acetylserotonin <=> S-Adenosyl-L-homocysteine + Melatonin (R03130, EC 2.1.1.4). Catalysed by acetylserotonin O-methyltransferase: ASMT (122212678).

Further reactions:
- L-Tryptophan => Tryptamine. L-Tryptophan <=> Tryptamine + CO2 (R00685, EC 4.1.1.105, 4.1.1.28). Catalysed by aromatic-L-amino-acid/L-tryptophan decarboxylase: DDC.
- 3-Hydroxyanthranilate => Cinnavalininate. 2 3-Hydroxyanthranilate + 4 Oxygen <=> Cinnavalininate + 2 Superoxide + 2 Hydrogen peroxide + 2 H+ (R02670, EC 1.11.1.6). Catalysed by catalase: CAT (122199436).
- Indole-3-acetaldehyde => Indole-3-acetate. Indole-3-acetaldehyde + NAD+ + H2O <=> Indole-3-acetate + NADH + H+ (R02678, EC 1.2.1.3). Catalysed by aldehyde dehydrogenase (NAD+): ALDH2 (122204269), ALDH1B1 (122205191), ALDH3A2 (122206227), ALDH16A1 (122207912); aldehyde dehydrogenase family 9 member A1: ALDH9A1 (122211470); aldehyde dehydrogenase family 7 member A1: ALDH7A1 (122217206).
- L-Tryptophan => Indolepyruvate. L-Tryptophan + H2O + Oxygen <=> Indolepyruvate + Ammonia + Hydrogen peroxide (R00677, EC 1.4.3.2). Catalysed by L-amino-acid oxidase: IL4I1 (122207689), 122225863.
- L-Formylkynurenine => Formylanthranilate. L-Formylkynurenine + H2O <=> Formylanthranilate + L-Alanine (R03936, EC 3.7.1.3). Catalysed by kynureninase: KYNU.
- Formylanthranilate => Anthranilate. Formylanthranilate + H2O <=> Formate + Anthranilate (R00988, EC 3.5.1.9). Catalysed by arylformamidase: AFMID.
- L-Kynurenine => Anthranilate. L-Kynurenine + H2O <=> Anthranilate + L-Alanine (R00987, EC 3.7.1.3). Catalysed by kynureninase: KYNU.
- L-Kynurenine => 4-(2-Aminophenyl)-2,4-dioxobutanoate. L-Kynurenine + 2-Oxoglutarate <=> 4-(2-Aminophenyl)-2,4-dioxobutanoate + L-Glutamate (R01956, EC 2.6.1.7). Catalysed by kynurenine---oxoglutarate transaminase / cysteine-S-conjugate beta-lyase / glutamine---phenylpyruvate transaminase: KYAT1 (122204662), KYAT3 (122227895); kynurenine/2-aminoadipate aminotransferase: AADAT (122217708).
- 3-Hydroxy-L-kynurenine => 4-(2-Amino-3-hydroxyphenyl)-2,4-dioxobutanoate. 3-Hydroxy-L-kynurenine + 2-Oxoglutarate <=> 4-(2-Amino-3-hydroxyphenyl)-2,4-dioxobutanoate + L-Glutamate (R04171, EC 2.6.1.7). Catalysed by kynurenine---oxoglutarate transaminase / cysteine-S-conjugate beta-lyase / glutamine---phenylpyruvate transaminase: KYAT1, KYAT3; kynurenine/2-aminoadipate aminotransferase: AADAT.
- 2-Oxoadipate => Glutaryl-CoA. 2-Oxoadipate + CoA + NAD+ <=> Glutaryl-CoA + CO2 + NADH + H+ (R01933, EC 1.2.1.-). Catalysed by dihydrolipoyl dehydrogenase: DLD (122206182); 2-oxoglutarate dehydrogenase E2 component (dihydrolipoamide succinyltransferase): DLST (122222940); 2-oxoadipate dehydrogenase E1 component: DHTKD1 (122223860).
- Glutaryl-CoA => Crotonoyl-CoA. Glutaryl-CoA + Electron-transferring flavoprotein <=> Crotonoyl-CoA + Reduced electron-transferring flavoprotein + CO2 (R02488, EC 1.3.8.6). Catalysed by glutaryl-CoA dehydrogenase: GCDH (122214019).
- Crotonoyl-CoA => (S)-3-Hydroxybutanoyl-CoA. (S)-3-Hydroxybutanoyl-CoA <=> Crotonoyl-CoA + H2O (R03026, EC 4.2.1.17). Catalysed by enoyl-CoA hydratase: ECHS1 (122202570); enoyl-CoA hydratase / 3-hydroxyacyl-CoA dehydrogenase / 3,2-trans-enoyl-CoA isomerase: EHHADH (122198473); enoyl-CoA hydratase / long-chain 3-hydroxyacyl-CoA dehydrogenase: HADHA (122216536).
- (S)-3-Hydroxybutanoyl-CoA => Acetoacetyl-CoA. (S)-3-Hydroxybutanoyl-CoA + NAD+ <=> Acetoacetyl-CoA + NADH + H+ (R01975, EC 1.1.1.35). Catalysed by 3-hydroxyacyl-CoA dehydrogenase: HADH (122217972); enoyl-CoA hydratase / 3-hydroxyacyl-CoA dehydrogenase / 3,2-trans-enoyl-CoA isomerase: EHHADH.
- Acetoacetyl-CoA => Acetyl-CoA. 2 Acetyl-CoA <=> CoA + Acetoacetyl-CoA (R00238, EC 2.3.1.9). Catalysed by acetyl-CoA C-acetyltransferase: ACAT1 (122200057), ACAT2 (122220561).
- 5-Hydroxy-L-tryptophan => 5-Hydroxy-N-formylkynurenine. 5-Hydroxy-L-tryptophan + Oxygen <=> 5-Hydroxy-N-formylkynurenine (R02702, EC 1.13.11.52). Catalysed by indoleamine 2,3-dioxygenase: IDO2, IDO1.
- 5-Hydroxy-N-formylkynurenine => 5-Hydroxykynurenine. 5-Hydroxy-N-formylkynurenine + H2O <=> 5-Hydroxykynurenine + Formate (R04911, EC 3.5.1.9). Catalysed by arylformamidase: AFMID.
- 5-Hydroxykynurenine => 5-Hydroxykynurenamine. 5-Hydroxykynurenamine + CO2 <=> 5-Hydroxykynurenine (R04909, EC 4.1.1.28). Catalysed by aromatic-L-amino-acid/L-tryptophan decarboxylase: DDC.
- 5-Hydroxyindoleacetaldehyde => 5-Hydroxyindoleacetate. 5-Hydroxyindoleacetaldehyde + NAD+ + H2O <=> 5-Hydroxyindoleacetate + H+ + NADH (R04903, EC 1.2.1.3). Catalysed by aldehyde dehydrogenase (NAD+): ALDH2, ALDH1B1, ALDH3A2, ALDH16A1; aldehyde dehydrogenase family 9 member A1: ALDH9A1; aldehyde dehydrogenase family 7 member A1: ALDH7A1.
- 5-Hydroxyindoleacetate => 5-Methoxyindoleacetate. S-Adenosyl-L-methionine + 5-Hydroxyindoleacetate <=> S-Adenosyl-L-homocysteine + 5-Methoxyindoleacetate (R04905, EC 2.1.1.4). Catalysed by acetylserotonin O-methyltransferase: ASMT.
- 5-Hydroxyindoleacetaldehyde => 5-Hydroxyindoleacetate. 5-Hydroxyindoleacetaldehyde + Oxygen + H2O <=> 5-Hydroxyindoleacetate + Hydrogen peroxide (R04904, EC 1.2.3.1). Catalysed by aldehyde oxidase: 122226472.
- Serotonin => Formyl-5-hydroxykynurenamine. Serotonin + Oxygen <=> Formyl-5-hydroxykynurenamine (R02909, EC 1.13.11.52). Catalysed by indoleamine 2,3-dioxygenase: IDO2, IDO1.
- Melatonin => Formyl-N-acetyl-5-methoxykynurenamine. Melatonin + Oxygen <=> Formyl-N-acetyl-5-methoxykynurenamine (R03628, EC 1.13.11.52). Catalysed by indoleamine 2,3-dioxygenase: IDO2, IDO1.
- Melatonin => 6-Hydroxymelatonin. Melatonin + [Reduced NADPH---hemoprotein reductase] + Oxygen <=> 6-Hydroxymelatonin + [Oxidized NADPH---hemoprotein reductase] + H2O (R03629, EC 1.14.14.1). Catalysed by cytochrome P450 family 1 subfamily A1: 122221160; cytochrome P450 family 1 subfamily A2: 122221159; cytochrome P450 family 1 subfamily B1: 122216410.
- Tryptamine => Indole-3-acetaldehyde. Tryptamine + H2O + Oxygen <=> Indole-3-acetaldehyde + Ammonia + Hydrogen peroxide (R02173, EC 1.4.3.22). Catalysed by diamine oxidase: AOC1 (122213593).

Modules complete in this genome:
- Tryptophan metabolism, tryptophan => kynurenine => 2-aminomuconate (M00038)
- NAD biosynthesis, tryptophan => quinolinate => NAD (M00912)
